Anaplerotic Reactions in Campylobacter pinnipediorum subsp pinnipediorum RM17260
Subsystem of EMBL GEMs Campylobacter pinnipediorum subsp pinnipediorum RM17260, a genome-scale metabolic model of Campylobacter pinnipediorum subsp pinnipediorum RM17260. It holds 5 reactions and 4 genes.
The model file names no subsystems; reactions are grouped by the subsystem or pathway that their identifiers have in BiGG, VMH, KEGG or MetaCyc, so a group may be only a fragment of its pathway.

1. Malic enzyme (NAD), EC 1.1.1.39
   L-Malate + NAD+ -> CO2 + NADH + Pyruvate  (cytosol)
   Genes: WP_078387465.1

2. Malic enzyme (NADP), EC 1.1.1.40
   L-Malate + NADP+ -> CO2 + NADPH + Pyruvate  (cytosol)
   Genes: WP_078387465.1

3. Inorganic diphosphatase, EC 3.6.1.1
   H2O + Diphosphate -> H+ + 2 Phosphate  (cytosol)
   Genes: WP_069636905.1 or WP_078388142.1

4. Inorganic triphosphatase, EC 3.6.1.25
   H2O + Inorganic triphosphate -> H+ + Phosphate + Diphosphate  (cytosol)
   Genes: WP_069636905.1

5. Phosphoenolpyruvate carboxykinase, EC 4.1.1.49
   ATP + Oxaloacetate -> ADP + CO2 + Phosphoenolpyruvate  (cytosol)
   Genes: WP_069637466.1

Genes: WP_078387465.1, WP_069636905.1, WP_078388142.1, WP_069637466.1